AGORA2 Lactobacillus ultunensis DSM 16047: Bile acid metabolism
Organism: Lactobacillus ultunensis DSM 16047
4 reactions and 1 gene.
Reactions are grouped by the subsystem they have in other AGORA2 strains.

reaction | equation | compartment | EC | gene rule | PMID
GCDCHOLBHSe: Glycochenodeoxycholate hydrolysis by bile salt hydrolase (EC 3.5.1.24) | glycochenodeoxycholate + H2O -> chenodeoxycholate + Glycine + H+ | extracellular | - | 525365.3.206.peg | -
GCHOLBHSe: Glycocholate hydrolysis by bile salt hydrolase (EC 3.5.1.24) | glycocholate + H2O -> Cholate + Glycine + H+ | extracellular | - | 525365.3.206.peg | -
TCDCHOLBHSe: Taurochenodeoxycholate hydrolysis by bile salt hydrolase (EC 3.5.1.24, EC 3.5.1.74) | H2O + taurochenodeoxycholate -> chenodeoxycholate + H+ + Taurine | extracellular | - | 525365.3.206.peg | -
TCHOLBHSe: Taurocholate hydrolysis by bile salt hydrolase (EC 3.5.1.24) | H2O + taurocholate -> Cholate + H+ + Taurine | extracellular | - | 525365.3.206.peg | -